# Protein biosynthesis > ribosome biogenesis > large ribosomal subunit (LSU) > LSU proteome > component RPL17

Organism: Malus domestica
Source: MapMan bin assignment (PLAZA 5.0)

Genes assigned to this bin (5):
- MD15G1268000
- MD15G1267700
- MD17G1012400
- MD09G1011700
- MD13G1117300

Identifier: 17.1.2.1.17
Parent bin: Protein biosynthesis > ribosome biogenesis > large ribosomal subunit (LSU) > LSU proteome
